Organism: Paenimyroides baculatum. Proteins placed by automatic annotation (unreviewed entries).

Sub-pathway: D-alanine from L-alanine
Step 1 of 1: alanine racemase (EC 5.1.1.1). Genes: F0460_00155 (A0A5M6CSY9)
  L-alanine = D-alanine [RHEA:20249]

Pathway: D-alanine biosynthesis (amino-acid biosynthesis) in Paenimyroides baculatum.
